L-histidine biosynthesis in [Eubacterium] cellulosolvens 6

Class: Amino-acid biosynthesis. Proteins placed by automatic annotation (unreviewed entries).

Sub-pathway: L-histidine from 5-phospho-alpha-D-ribose 1-diphosphate
Step 1 of 9: ATP phosphoribosyltransferase (EC 2.4.2.17). Genes: hisG (EubceDRAFT1_0232, I5AQL9)
  1-(5-phospho-beta-D-ribosyl)-ATP + diphosphate = 5-phospho-alpha-D-ribose 1-diphosphate + ATP [RHEA:18473]
Step 3 of 9: phosphoribosyl-AMP cyclohydrolase (EC 3.5.4.19); phosphoribosyl-ATP diphosphatase (EC 3.6.1.31). Genes: hisI (EubceDRAFT1_0235, I5AQM2)
  1-(5-phospho-beta-D-ribosyl)-5'-AMP + H2O = 1-(5-phospho-beta-D-ribosyl)-5-[(5-phospho-beta-D-ribosylamino)methylideneamino]imidazole-4-carboxamide [RHEA:20049]
  1-(5-phospho-beta-D-ribosyl)-ATP + H2O = 1-(5-phospho-beta-D-ribosyl)-5'-AMP + diphosphate + H(+) [RHEA:22828]
Step 5 of 9: imidazole glycerol-phosphate synthase (EC 4.3.2.10). Genes: hisF (EubceDRAFT1_2011, I5AVG1)
  5-[(5-phospho-1-deoxy-D-ribulos-1-ylimino)methylamino]-1-(5-phospho-beta-D-ribosyl)imidazole-4-carboxamide + L-glutamine = D-erythro-1-(imidazol-4-yl)glycerol 3-phosphate + 5-amino-1-(5-phospho-beta-D-ribosyl)imidazole-4-carboxamide + L-glutamate + H(+) [RHEA:24793]
Step 5 of 9: imidazole glycerol-phosphate synthase (EC 4.3.2.10); glutaminase (EC 3.5.1.2). Genes: hisH (EubceDRAFT1_2010, I5AVG0)
  5-[(5-phospho-1-deoxy-D-ribulos-1-ylimino)methylamino]-1-(5-phospho-beta-D-ribosyl)imidazole-4-carboxamide + L-glutamine = D-erythro-1-(imidazol-4-yl)glycerol 3-phosphate + 5-amino-1-(5-phospho-beta-D-ribosyl)imidazole-4-carboxamide + L-glutamate + H(+) [RHEA:24793]
  L-glutamine + H2O = L-glutamate + NH4(+) [RHEA:15889]
Step 6 of 9: imidazoleglycerol-phosphate dehydratase (EC 4.2.1.19). Genes: hisB (EubceDRAFT1_0234, I5AQM1)
  D-erythro-1-(imidazol-4-yl)glycerol 3-phosphate = 3-(imidazol-4-yl)-2-oxopropyl phosphate + H2O [RHEA:11040]
Step 7 of 9: histidinol-phosphate transaminase (EC 2.6.1.9). Genes: hisC (EubceDRAFT1_1192, I5AT86)
  L-histidinol phosphate + 2-oxoglutarate = 3-(imidazol-4-yl)-2-oxopropyl phosphate + L-glutamate [RHEA:23744]
Step 8 of 9: histidinol-phosphatase (EC 3.1.3.15). Genes: EubceDRAFT1_1505 (I5AU27)
  L-histidinol phosphate + H2O = L-histidinol + phosphate [RHEA:14465]
Step 9 of 9: histidinol dehydrogenase (EC 1.1.1.23). Genes: hisD (EubceDRAFT1_0233, I5AQM0)
  L-histidinol + 2 NAD(+) + H2O = L-histidine + 2 NADH + 3 H(+) [RHEA:20641]

Not placed at a step:
Other members. Genes: hisZ (EubceDRAFT1_0231, I5AQL8)
